Pathway: RNA polymerase - Anoxybacillus flavithermus
KEGG pathway afl03020
Organism: Anoxybacillus flavithermus (Prokaryotes > Bacteria > Bacilli > Anoxybacillus)
Genes are placed on KEGG's reference pathway by orthology. The organism may not use every step.
Class: Genetic Information Processing > Transcription

Genes
  rpoB (Aflv_0097): DNA-directed RNA polymerase beta subunit [K03043; EC 2.7.7.6]
  rpoC (Aflv_0098): DNA-directed RNA polymerase beta' subunit [K03046; EC 2.7.7.6]
  rpoA (Aflv_0132): DNA-directed RNA polymerase alpha subunit [K03040; EC 2.7.7.6]
  Aflv_1794: DNA-directed RNA polymerase, subunit K/omega [K03060; EC 2.7.7.6]
  rpoE (Aflv_2733): DNA-directed RNA polymerase delta subunit [K03048]
